# RNA biosynthesis > DNA-dependent RNA polymerase (Pol) complexes > Pol IV catalytic components

Organism: Secale cereale
Source: MapMan bin assignment (PLAZA 5.0)

RNA biosynthesis > DNA-dependent RNA polymerase (Pol) complexes > Pol IV catalytic components > subunit 2 (2):
GWHGASIY039563, GWHGASIY011716

Identifier: 15.1.4
Parent bin: RNA biosynthesis > DNA-dependent RNA polymerase (Pol) complexes
Child terms with annotated genes: RNA biosynthesis > DNA-dependent RNA polymerase (Pol) complexes > Pol IV catalytic components > subunit 2 (2)
